Pathway: Pentose phosphate pathway - Candidatus Annandia pinicola
KEGG pathway apin00030
Organism: Candidatus Annandia pinicola (Prokaryotes > Bacteria > Enterobacteria > Annandia)
Derived from the reference map by orthology, which does not show that the pathway is active here.
Only part of this genome's gene assignments is listed here.
Class: Metabolism > Carbohydrate metabolism

Pentose phosphate pathway (Pentose phosphate cycle) (module M00004, partly present):
1. beta-D-Glucose 6-phosphate => D-Glucono-1,5-lactone 6-phosphate. beta-D-Glucose 6-phosphate + NADP+ <=> D-Glucono-1,5-lactone 6-phosphate + NADPH + H+ (R02736, EC 1.1.1.363, 1.1.1.49). Catalysed by glucose-6-phosphate 1-dehydrogenase: zwf (GFK87_00158). Alternatively: beta-D-Glucose 6-phosphate + NAD+ <=> D-Glucono-1,5-lactone 6-phosphate + NADH + H+ (R10907, EC 1.1.1.363). Catalysed by glucose-6-phosphate 1-dehydrogenase: zwf.
2. D-Glucono-1,5-lactone 6-phosphate => 6-Phospho-D-gluconate. Reaction R02035.
3. 6-Phospho-D-gluconate => D-Ribulose 5-phosphate. 6-Phospho-D-gluconate + NADP+ <=> D-Ribulose 5-phosphate + CO2 + NADPH + H+ (R01528, EC 1.1.1.44). Catalysed by 6-phosphogluconate dehydrogenase: gnd (GFK87_00200). Alternatively: 6-Phospho-D-gluconate + NAD+ <=> D-Ribulose 5-phosphate + CO2 + NADH + H+ (R10221, EC 1.1.1.343). Catalysed by 6-phosphogluconate dehydrogenase: gnd.
4. D-Ribulose 5-phosphate <=> D-Xylulose 5-phosphate (R01529, EC 5.1.3.1). Catalysed by ribulose-phosphate 3-epimerase: rpe (GFK87_00022).
5. From the product of step 3: D-Ribulose 5-phosphate <=> D-Ribose 5-phosphate. D-Ribose 5-phosphate <=> D-Ribulose 5-phosphate (R01056, EC 5.3.1.6). Catalysed by ribose 5-phosphate isomerase A: rpiA (GFK87_00004).
6. D-Ribose 5-phosphate + D-Xylulose 5-phosphate <=> Sedoheptulose 7-phosphate + D-Glyceraldehyde 3-phosphate. Sedoheptulose 7-phosphate + D-Glyceraldehyde 3-phosphate <=> D-Ribose 5-phosphate + D-Xylulose 5-phosphate (R01641, EC 2.2.1.1). Catalysed by transketolase: tktA (GFK87_00001).
7. Sedoheptulose 7-phosphate + D-Glyceraldehyde 3-phosphate <=> D-Erythrose 4-phosphate + D-Fructose 6-phosphate. Reaction R08575.
8. D-Erythrose 4-phosphate + D-Xylulose 5-phosphate <=> D-Fructose 6-phosphate + D-Glyceraldehyde 3-phosphate. D-Fructose 6-phosphate + D-Glyceraldehyde 3-phosphate <=> D-Erythrose 4-phosphate + D-Xylulose 5-phosphate (R01067, EC 2.2.1.1). Catalysed by transketolase: tktA.
9. D-Fructose 6-phosphate <=> alpha-D-Glucose 6-phosphate. Reaction R13199.
10. alpha-D-Glucose 6-phosphate <=> beta-D-Glucose 6-phosphate. Reaction R02739.

Further reactions:
D-Fructose 6-phosphate => D-Fructose 1,6-bisphosphate. ATP + D-Fructose 6-phosphate <=> ADP + D-Fructose 1,6-bisphosphate (R00756, EC 2.7.1.11). Catalysed by 6-phosphofructokinase 1: pfkA (GFK87_00193).
D-Ribose 5-phosphate <=> 5-Phospho-alpha-D-ribose 1-diphosphate. ATP + D-Ribose 5-phosphate <=> AMP + 5-Phospho-alpha-D-ribose 1-diphosphate (R01049, EC 2.7.6.1). Catalysed by ribose-phosphate pyrophosphokinase: prs (GFK87_00131).
alpha-D-Ribose 1-phosphate <=> D-Ribose 5-phosphate (R01057, EC 5.4.2.7). Catalysed by phosphopentomutase: deoB (GFK87_00170).
2-Deoxy-D-ribose 1-phosphate <=> 2-Deoxy-D-ribose 5-phosphate (R02749, EC 5.4.2.7). Catalysed by phosphopentomutase: deoB.

Modules complete in this genome:
PRPP biosynthesis, ribose-5P => PRPP (M00005)
